Pyridoxine 5'-phosphate biosynthesis in Loktanella salsilacus

Class: Cofactor biosynthesis. Proteins placed by automatic annotation (unreviewed entries).

Sub-pathway: pyridoxine 5'-phosphate from D-erythrose 4-phosphate
Step 4 of 5: 4-hydroxythreonine-4-phosphate dehydrogenase (EC 1.1.1.262). Genes: pdxA (SAMN04488004_102227, A0A1I4CP26)
  4-(phosphooxy)-L-threonine + NAD(+) = 3-amino-2-oxopropyl phosphate + CO2 + NADH [RHEA:32275]
Step 5 of 5: pyridoxine 5'-phosphate synthase (EC 2.6.99.2). Genes: pdxJ (SAMN04488004_11756, A0A1I4HE64)
  3-amino-2-oxopropyl phosphate + 1-deoxy-D-xylulose 5-phosphate = pyridoxine 5'-phosphate + phosphate + 2 H2O + H(+) [RHEA:15265]
